A KEGG organism pathway
Organism: Halobacterium hubeiense (Prokaryotes > Archaea > Methanobacteriota > Halobacterium)
Genes are placed on KEGG's reference pathway by orthology. The organism may not use every step.

## Interactions and regulation (reference wiring, genes placed by orthology)
  Key: -> activation, -| inhibition, => induced expression, =| repressed expression, --- binding, -+- dissociation, ..> indirect effect, -/- lost interaction, ... state change.
  Orthophosphate is linked to the complex of pstB2/pstB1 + pstA2/pstA1 + pstC2/pstC1 + pstS2/pstS1 (relation type not given)
  Tungstate is linked to the complex of Hhub_3048 [tupC] + Hhub_3047 [tupB] + Hhub_2695 [tupA]/Hhub_3046 [tupA] (relation type not given)
  Orthophosphoric monoester is linked to the complex of phnC1/phnC2 + phnE3/phnE1/phnE2 + phnD1/phnD2 (relation type not given)
  Spermidine/Putrescine is linked to the complex of Hhub_2061 [potA] + Hhub_2062 [potB] + Hhub_2063 [potC] + Hhub_2060 [potD] (relation type not given)
  Thiamine is linked to the complex of thiQ + thiP + thiB (relation type not given)
  Fe3+ is linked to the complex of sfuC + sfuB + sfuA (relation type not given)
  Maltose/Maltodextrin is linked to tsgD2 group (tsgD2, tsgD3, tsgE3, tsgD4) (relation type not given)
  Galactose oligosaccharide/Cyclomaltodextrin/Maltodextrin is linked to tsgD2 group (relation type not given)
  L-Valine/L-Leucine/L-Isoleucine is linked to the complex of livF1/livF2 + livG1/livG2 + livM1/livM2 + livH1/livH2 + livJ1/livJ2/livJ3 (relation type not given)
  Melibiose/Raffinose/Isomaltotriose is linked to tsgD2 group (relation type not given)
  Mannitol/D-Sorbitol is linked to tsgD2 group (relation type not given)
  Sucrose/Maltose/alpha,alpha-Trehalose is linked to tsgD2 group (relation type not given)
  Cellobiose is linked to tsgD2 group (relation type not given)
  alpha-1,5-L-Arabinobiose/alpha-1,5-L-Arabinotriose/alpha-1,5-L-Arabinotetraose is linked to tsgD2 group (relation type not given)
  Chitobiose is linked to tsgD2 group (relation type not given)
  D-Glucose/D-Mannose is linked to the complex of tsgD2 group + tsgC2 + tsgB2 + tsgA2 (relation type not given)
  Adenosine/Inosine/Uridine is linked to the complex of tsgA1 + tsgC1 + tsgD1 + tsgB1 (relation type not given)
  Biotin is linked to the complex of bioN + bioM + bioY (relation type not given)
  Biotin is linked to the complex of Hhub_4194 [ecfT] + bioY (relation type not given)
  sn-Glycerol 3-phosphate is linked to the complex of ugpC + ugpE + ugpA + ugpB (relation type not given)

## Genes
  Hhub_2695: ABC-type transport system periplasmic substrate-binding protein (probable substrate sulfate/tungstate) [K05772]
  Hhub_3046: ABC-type transport system periplasmic substrate-binding protein (probable substrate sulfate/tungstate) [K05772]
  Hhub_3047: ABC-type transport system permease protein (probable substrate sulfate/tungstate) [K05773]
  Hhub_3048: ABC-type transport system ATP-binding protein (probable substrate sulfate/tungstate) [K06857; EC 7.3.2.6]
  sfuA (Hhub_2103): ABC-type transport system periplasmic substrate-binding protein (probable substrate iron) [K02012]
  sfuB (Hhub_2102): ABC-type transport system permease protein (probable substrate iron) [K02011]
  sfuC (Hhub_2101): ABC-type transport system ATP-binding protein (probable substrate iron) [K02010; EC 7.2.2.7]
  thiB (Hhub_3759): ABC-type transport system periplasmic substrate-binding protein (probable substrate thiamine) [K02064]
  thiP (Hhub_3760): ABC-type transport system permease protein (probable substrate thiamine) [K02063]
  thiQ (Hhub_3761): ABC-type transport system ATP-binding protein (probable substrate thiamine) [K02062; EC 7.6.2.15]
  Hhub_2060: ABC-type transport system periplasmic substrate-binding protein [K11069]
  Hhub_2063: ABC-type transport system permease protein [K11070]
  Hhub_2062: ABC-type transport system permease protein [K11071]
  Hhub_2061: ABC-type transport system ATP-binding protein [K11072; EC 7.6.2.11]
  tsgD2 (Hhub_2342): ABC-type transport system ATP-binding protein (probable substrate sugar) [K10112; EC 7.5.2.-]
  tsgD3 (Hhub_4003): ABC-type transport system ATP-binding protein (probable substrate sugar) [K10112; EC 7.5.2.-]
  tsgE3 (Hhub_4004): ABC-type transport system ATP-binding protein (probable substrate sugar) [K10112; EC 7.5.2.-]
  tsgD4 (Hhub_4013): ABC-type transport system ATP-binding protein (probable substrate sugar) [K10112; EC 7.5.2.-]
  tsgA1 (Hhub_2007): ABC-type transport system periplasmic substrate-binding protein (probable substrate sugar) [K07335]
  tsgB1 (Hhub_2009): ABC-type transport system permease protein (probable substrate sugar) [K23535]
  tsgC1 (Hhub_2010): ABC-type transport system permease protein (probable substrate sugar) [K23536]
  tsgD1 (Hhub_2008): ABC-type transport system ATP-binding protein (probable substrate sugar) [K23537]
  tsgA2 (Hhub_2345): ABC-type transport system periplasmic substrate-binding protein (probable substrate sugar) [K17315]
  tsgB2 (Hhub_2344): ABC-type transport system permease protein (probable substrate sugar) [K17316]
  tsgC2 (Hhub_2343): ABC-type transport system permease protein (probable substrate sugar) [K17317]
  ugpB (Hhub_2384): ABC-type transport system periplasmic substrate-binding protein (probable substrate glycerol-3-phosphate) [K05813]
  ugpA (Hhub_2385): ABC-type transport system permease protein (probable substrate glycerol-3-phosphate) [K05814]
  ugpE (Hhub_2386): ABC-type transport system permease protein (probable substrate glycerol-3-phosphate) [K05815]
  ugpC (Hhub_2387): ABC-type transport system ATP-binding protein (probable substrate glycerol-3-phosphate) [K05816; EC 7.6.2.10]
  pstS2 (Hhub_1536): ABC-type transport system periplasmic substrate-binding protein (probable substrate phosphate) [K02040]
  pstS1 (Hhub_3146): ABC-type transport system periplasmic substrate-binding protein (probable substrate phosphate) [K02040]
  pstC2 (Hhub_1537): ABC-type transport system permease protein (probable substrate phosphate) [K02037]
  pstC1 (Hhub_3147): ABC-type transport system permease protein (probable substrate phosphate) [K02037]
  pstA2 (Hhub_1538): ABC-type transport system permease protein (probable substrate phosphate) [K02038]
  pstA1 (Hhub_3148): ABC-type transport system permease protein (probable substrate phosphate) [K02038]
  pstB2 (Hhub_1539): ABC-type transport system ATP-binding protein (probable substrate phosphate) [K02036; EC 7.3.2.1]
  pstB1 (Hhub_3149): ABC-type transport system ATP-binding protein (probable substrate phosphate) [K02036; EC 7.3.2.1]
  phnD1 (Hhub_1331): ABC-type transport system periplasmic substrate-binding protein (probable substrate phosphate/phosphonate) [K02044]
  phnD2 (Hhub_3375): ABC-type transport system periplasmic substrate-binding protein (probable substrate phosphate/phosphonate) [K02044]
  phnE3 (Hhub_1328): ABC-type transport system permease protein (probable substrate phosphate/phosphonate) [K02042]
  phnE1 (Hhub_1329): ABC-type transport system permease protein (probable substrate phosphate/phosphonate) [K02042]
  phnE2 (Hhub_3373): ABC-type transport system permease protein (probable substrate phosphate/phosphonate) [K02042]
  phnC1 (Hhub_1330): ABC-type transport system ATP-binding protein (probable substrate phosphate/phosphonate) [K02041; EC 7.3.2.2]
  phnC2 (Hhub_3374): ABC-type transport system ATP-binding protein (probable substrate phosphate/phosphonate) [K02041; EC 7.3.2.2]
  livJ1 (Hhub_1721): ABC-type transport system periplasmic substrate-binding protein (probable substrate branched-chain amino acids) [K01999]
  livJ2 (Hhub_2439): ABC-type transport system periplasmic substrate-binding protein (probable substrate branched-chain amino acids) [K01999]
  livJ3 (Hhub_4063): ABC-type transport system periplasmic substrate-binding protein (probable substrate branched-chain amino acids) [K01999]
  livH1 (Hhub_1714): ABC-type transport system permease protein (probable substrate branched-chain amino acids) [K01997]
  livH2 (Hhub_2440): ABC-type transport system permease protein (probable substrate branched-chain amino acids) [K01997]
  livM1 (Hhub_1715): ABC-type transport system permease protein (probable substrate branched-chain amino acids) [K01998]
  livM2 (Hhub_2441): ABC-type transport system permease protein (probable substrate branched-chain amino acids) [K01998]
  livG1 (Hhub_1716): ABC-type transport system ATP-binding protein (probable substrate branched-chain amino acids) [K01995]
  livG2 (Hhub_2432): ABC-type transport system ATP-binding protein (probable substrate branched-chain amino acids) [K01995]
  livF1 (Hhub_1717): ABC-type transport system ATP-binding protein (probable substrate branched-chain amino acids) [K01996]
  livF2 (Hhub_2442): ABC-type transport system ATP-binding protein (probable substrate branched-chain amino acids) [K01996]
  bioY (Hhub_3566): biotin transport protein BioY [K03523]
  bioN (Hhub_3564): ABC-type transport system permease protein (probable substrate biotin) [K16783]
  bioM (Hhub_3565): ABC-type transport system ATP-binding protein (probable substrate biotin) [K16784; EC 7.6.2.-]
  Hhub_4194: ABC-type transport system permease protein (probable substrate cobalt) [K16785]
  nosY1 (Hhub_1045): ABC-type transport system permease protein (probable substrate copper) [K19341]
  nosY2 (Hhub_4046): ABC-type transport system permease protein (probable substrate copper) [K19341]
  nosY3 (Hhub_5111): ABC-type transport system permease protein (probable substrate copper) [K19341]
  nosY4 (Hhub_6063): ABC-type transport system permease protein (probable substrate copper) [K19341]
  nosF1 (Hhub_1044): ABC-type transport system ATP-binding protein (probable substrate copper) [K19340]
  nosD2 (Hhub_4044): ABC-type transport system periplasmic substrate-binding protein (probable substrate copper) [K07218]
  nosF2 (Hhub_4045): ABC-type transport system ATP-binding protein (probable substrate copper) [K19340]
  nosD3 (Hhub_5109): ABC-type transport system periplasmic substrate-binding protein (probable substrate copper) [K07218]
  nosF3 (Hhub_5110): ABC-type transport system ATP-binding protein (probable substrate copper) [K19340]
  nosD4 (Hhub_6061): ABC-type transport system periplasmic substrate-binding protein (probable substrate copper) [K07218]
  nosF4 (Hhub_6062): ABC-type transport system ATP-binding protein (probable substrate copper) [K19340]

The pathway described above: ABC transporters - Halobacterium hubeiense
KEGG pathway hhb02010
Class: Environmental Information Processing > Membrane transport
